UMP biosynthesis via salvage pathway in Pseudoprevotella muciniphila

Class: Pyrimidine metabolism. Proteins placed by automatic annotation (unreviewed entries).

Sub-pathway: UMP from uridine
Step 1 of 1: uridine/cytidine kinase (EC 2.7.1.48). Genes: C7Y71_000765 (A0A5P8E3Z5)
  cytidine + ATP = CMP + ADP + H(+) [RHEA:24674]
  uridine + ATP = UMP + ADP + H(+) [RHEA:16825]
